# Taurine and hypotaurine metabolism - Jeotgalibaca ciconiae
KEGG pathway jeh00430
Organism: Jeotgalibaca ciconiae (Prokaryotes > Bacteria > Bacilli > Jeotgalibaca)
The steps and any description are KEGG's general ones. This genome's genes are matched to them by orthology.
Class: Metabolism > Metabolism of other amino acids

Phosphate acetyltransferase-acetate kinase pathway, acetyl-CoA => acetate (module M00579, complete in this genome)
(1) Acetyl-CoA <=> Acetyl phosphate. Acetyl-CoA + Orthophosphate <=> CoA + Acetyl phosphate (R00230, EC 2.3.1.8). Catalysed by phosphate acetyltransferase: pta (EJN90_01275).
(2) Acetyl phosphate <=> Acetate. ATP + Acetate <=> ADP + Acetyl phosphate (R00315, EC 2.7.2.1). Catalysed by acetate kinase: EJN90_11070.

Further reactions
- L-Alanine <=> Pyruvate. L-Alanine + NAD+ + H2O <=> Pyruvate + Ammonia + NADH + H+ (R00396, EC 1.4.1.1). Catalysed by alanine dehydrogenase: ald (EJN90_09055).

Modules complete in this genome
- Phosphate acetyltransferase-acetate kinase pathway, acetyl-CoA => acetate (M00579)
